EMBL GEMs Glaciecola nitratireducens FR1064: Oxidative Phosphorylation
Organism: Glaciecola nitratireducens FR1064
22 reactions and 33 genes.
The model file names no subsystems; reactions are grouped by the subsystem or pathway that their identifiers have in BiGG, VMH, KEGG or MetaCyc, so a group may be only a fragment of its pathway.

1. Cytochrome oxidase bd (ubiquinol-8: 2 protons) (periplasm)
   2 H+ [cytosol] + 0.5 O2 [cytosol] + Ubiquinol-8 [cytosol] → H2O [cytosol] + Ubiquinone-8 [cytosol] + 2 H+ [periplasm]
   Genes: WP_014107167.1 and WP_014107168.1

2. Glycerol-3-phosphate dehydrogenase (ubiquinone-8)
   Glycerol 3-phosphate + Ubiquinone-8 → Dihydroxyacetone phosphate + Ubiquinol-8  (cytosol)
   Genes: WP_014108358.1

3. Glycerol-3-phosphate dehydrogenase (menaquinone-8)
   Glycerol 3-phosphate + Menaquinone 8 → Dihydroxyacetone phosphate + Menaquinol 8  (cytosol)
   Genes: WP_014108358.1

4. Glucose dehydrogenase (ubiquinone-8 as acceptor) (periplasm)
   Ubiquinone-8 [cytosol] + D-Glucose [periplasm] + H2O [periplasm] → Ubiquinol-8 [cytosol] + D-Gluconate [periplasm] + H+ [periplasm]
   Genes: WP_014110276.1

5. D-lactate dehydrogenase
   D-Lactate + Ubiquinone-8 → Pyruvate + Ubiquinol-8  (cytosol)
   Genes: WP_014108531.1

6. L-Lactate dehydrogenase (ubiquinone), EC 1.1.2.3
   L-Lactate + Ubiquinone-8 → Pyruvate + Ubiquinol-8  (cytosol)
   Genes: WP_014107330.1

7. L-Lactate dehydrogenase (menaquinone), EC 1.1.2.3
   L-Lactate + Menaquinone 8 → Menaquinol 8 + Pyruvate  (cytosol)
   Genes: WP_014107330.1

8. NADH dehydrogenase (menaquinone-8 & 0 protons)
   H+ + Menaquinone 8 + NADH → Menaquinol 8 + NAD+  (cytosol)
   Genes: WP_014108305.1 or WP_041246482.1

9. NADH dehydrogenase (ubiquinone-8 )
   H+ + NADH + Ubiquinone-8 → NAD+ + Ubiquinol-8  (cytosol)
   Genes: WP_014108305.1

10. NADPH Quinone Reductase (Ubiquinone-8)
   H+ + NADPH + Ubiquinone-8 → NADP+ + Ubiquinol-8  (cytosol)
   Genes: WP_014109614.1

11. NADPH Quinone Reductase (Menaquinone-8)
   H+ + Menaquinone 8 + NADPH → Menaquinol 8 + NADP+  (cytosol)
   Genes: WP_041246482.1

12. NAD transhydrogenase, EC 1.6.1.3
   NAD+ + NADPH → NADH + NADP+  (cytosol)
   Genes: (WP_014107288.1 and WP_014107290.1) or (WP_014107288.1 and WP_014107289.1 and WP_014107290.1)

13. QRr
   H+ + NADPH + Ubiquinone → NADP+ + Ubiquinol  (cytosol)
   Genes: WP_014108550.1

14. Succinate dehyrdogenase
   FADH2 + Ubiquinone-8 → FAD + Ubiquinol-8  (cytosol)
   Genes: WP_014109013.1 and WP_014109014.1 and WP_014109015.1 and WP_041246380.1

15. Succinate dehydrogenase (irreversible)
   Ubiquinone-8 + Succinate → Fumarate + Ubiquinol-8  (cytosol)
   Genes: WP_014109013.1 and WP_014109014.1 and WP_014109015.1 and WP_041246380.1

16. NAD(P) transhydrogenase (periplasm), EC 1.6.1.1
   NADH [cytosol] + NADP+ [cytosol] + 2 H+ [periplasm] → 2 H+ [cytosol] + NAD+ [cytosol] + NADPH [cytosol]
   Genes: WP_014107288.1 and WP_014107290.1

17. Thioredoxin reductase (NADPH), EC 1.8.1.9
   H+ + NADPH + Oxidized thioredoxin → NADP+ + Reduced thioredoxin  (cytosol)
   Genes: WP_014107282.1 or WP_014109102.1 or WP_014109877.1 or WP_014110620.1 or (WP_014107282.1 and WP_014109102.1) or (WP_014107640.1 and WP_014109102.1)

18. CYO1b
   0.5 O2 + 2 Ferrocytochrome c C42H53FeN8O6S2 → H2O + 2 Ferricytochrome c  (cytosol)
   Genes: (WP_014108815.1 and WP_014108816.1 and WP_014108817.1 and WP_014108818.1) or (WP_014110530.1 and WP_014110531.1 and WP_014110532.1 and WP_014110533.1)

19. CYO1 KT
   2 H+ [cytosol] + Ubiquinol-8 [cytosol] + 2 Ferricytochrome c [cytosol] → Ubiquinone-8 [cytosol] + 2 H+ [periplasm] + 2 Ferrocytochrome c C42H53FeN8O6S2 [cytosol]
   Genes: WP_014107747.1 and WP_014107748.1 and WP_014107749.1

20. Dimethyl sulfoxide reductase (Demethylmenaquinol 8)
   2-Demethylmenaquinol 8 [cytosol] + Dimethyl sulfoxide [extracellular space] → 2-Demethylmenaquinone 8 [cytosol] + Dimethyl sulfide [extracellular space] + H2O [extracellular space]

21. Glycerol-3-phosphate dehydrogenase (demethylmenaquinone-8), EC 1.1.99.5
   2-Demethylmenaquinone 8 + Glycerol 3-phosphate → 2-Demethylmenaquinol 8 + Dihydroxyacetone phosphate  (cytosol)
   Genes: WP_014108358.1

22. NADH dehydrogenase (demethylmenaquinone-8 & 0 protons)
   2-Demethylmenaquinone 8 + H+ + NADH → 2-Demethylmenaquinol 8 + NAD+  (cytosol)
   Genes: WP_014108305.1

Genes: WP_014108815.1, WP_014108816.1, WP_014108817.1, WP_014108818.1, WP_014110530.1, WP_014110531.1, WP_014110532.1, WP_014110533.1, WP_014107747.1, WP_014107748.1, WP_014107749.1, WP_014107167.1, WP_014107168.1, WP_014108358.1, WP_014110276.1, WP_014108531.1, WP_014107330.1, WP_014108305.1, WP_041246482.1, WP_014109614.1, WP_014107288.1, WP_014107290.1, WP_014107289.1, WP_014108550.1, WP_014109013.1, WP_014109014.1, WP_014109015.1, WP_041246380.1, WP_014107282.1, WP_014109102.1, WP_014109877.1, WP_014110620.1, WP_014107640.1